Organism: Carica papaya
Source: MapMan bin assignment (PLAZA 5.0)

Homogentisate solanesyltransferase (1):
Cpa.g.sc85.11

MSBQ-methyltransferase (1):
Cpa.g.sc437.3

MapMan bin: Coenzyme metabolism > prenylquinone biosynthesis > plastoquinone biosynthesis
Identifier: 7.8.4
Parent bin: Coenzyme metabolism > prenylquinone biosynthesis
Child terms with annotated genes: Coenzyme metabolism > prenylquinone biosynthesis > plastoquinone biosynthesis > homogentisate solanesyltransferase (HST) (1); Coenzyme metabolism > prenylquinone biosynthesis > plastoquinone biosynthesis > MSBQ-methyltransferase (APG1) (1)
